Reactions with no subsystem in Leucobacter komagatae VKM ST2845
Subsystem of EMBL GEMs Leucobacter komagatae VKM ST2845, a genome-scale metabolic model of Leucobacter komagatae VKM ST2845. It holds 20 reactions and 10 genes.

1. Alcohol dehydrogenase (propanol) (ALCD3), EC 1.1.1.202
   NAD+ + 1-Propanol <-> H+ + NADH + Propanal  (cytosol)
   Genes: WP_042545112.1 or WP_042545161.1

2. Arsenate reductase (thioredoxin) (ASR2), EC 1.20.4.4
   Arsenate + Reduced thioredoxin -> Arsenite + H2O + Oxidized thioredoxin  (cytosol)

3. Cystathionine b synthase (CYSTS_2)
   L-Homocysteine + L-Serine -> H2O + L Cystathionine  (cytosol)

4. Cystathionine g lyase (CYSTGL_1)
   H2O + L Cystathionine -> 2-Oxobutanoate + L-Cysteine + Ammonium  (cytosol)
   Genes: WP_042545084.1

5. Biomass reaction (Growth)
   0.000215957 10-Formyltetrahydrofolate + 0.497466 L-Alanine + 0.000215957 S-Adenosyl-L-methionine + 0.286451 L-Arginine + 0.233442 L-Asparagine + 0.233442 L-Aspartate + 52.4155 ATP + 0.00504062 Calcium + 0.00504062 Chloride + 0.000557809 CoA + 9.68419e-05 Co2+ + 0.129292 CTP + 0.000686609 Cu2+ + 0.0886878 L-Cysteine + 0.0253397 DATP + 0.0261638 DCTP + 0.0261638 DGTP + 0.0253397 DTTP + 0.000215957 FAD + 0.00650293 Fe2+ + 0.00756142 Fe3+ + 0.254849 L-Glutamine + 0.254849 L-Glutamate + 0.59329 Glycine + 0.208303 GTP + 47.0666 H2O + 0.0917461 L-Histidine + 0.281354 L-Isoleucine + 0.189029 Potassium + 0.436303 L-Leucine + 0.332324 L-Lysine + 0.148832 L-Methionine + 0.00840103 Magnesium + 0.000215957 5,10-Methylenetetrahydrofolate + 0.000669178 Mn2+ + 9.68419e-05 Menaquinol 8 + 0.00177318 NAD+ + 0.000432883 NADP+ + 0.179414 L-Phenylalanine + 0.214074 L-Proline + 0.000215957 Pyridoxal 5'-phosphate + 0.000215957 Riboflavin + 0.208977 L-Serine + 0.004201 Sulfate + 0.000215957 5,6,7,8-Tetrahydrofolate + 0.000215957 Thiamine diphosphate + 0.245675 L-Threonine + 0.0550478 L-Tryptophan + 0.133541 L-Tyrosine + 0.0968419 Undecaprenyl-diphospho-N-acetylmuramoyl-(N-acetylglucosamine)-L-ala-D-glu-meso-2,6-diaminopimeloyl-D-ala-D-ala + 0.139553 UTP + 0.409798 L-Valine + 0.000330231 Zinc -> 52.2462 ADP + 52.2462 H+ + 52.242 Phosphate + 0.749462 Diphosphate  (cytosol)

6. LL-diaminopimelate aminotransferase (DAPNH4T), EC 2.6.1.83
   LL-2,6-Diaminoheptanedioate + 2-Oxoglutarate -> L-Glutamate + H+ + H2O + 2,3,4,5-Tetrahydrodipicolinate  (cytosol)
   Genes: WP_042544905.1

7. 3 hydroxyacyl CoA dehydratase  3 hydroxydodecanoyl CoA (ECOAH5_2)
   (S)-3-Hydroxydodecanoyl-CoA <-> H2O + Trans Dodec 2 enoyl CoA  (cytosol)
   Genes: WP_042545435.1

8. NAD(P)H-flavin oxidoreductase (FLDO), EC 1.5.1.39
   Reduced FMN + NADP+ -> FMN + H+ + NADPH  (cytosol)

9. 3 hydroxyacyl CoA dehydrogenase  acetoacetyl CoA (HACD1_2)
   Acetoacetyl-CoA + H+ + NADH <-> NAD+ + S 3 Hydroxybutyryl CoA  (cytosol)
   Genes: WP_042544036.1

10. 3 hydroxyacyl CoA dehydratase  3 hydroxybutanoyl CoA (ECOAH1_2)
   S 3 Hydroxybutyryl CoA <-> Crotonoyl-CoA + H2O  (cytosol)
   Genes: WP_042545435.1

11. HOPNTAL3, EC 4.1.3.39
   4-Hydroxy-2-oxopentanoate -> Acetaldehyde + Pyruvate  (cytosol)

12. Acetohydroxy acid isomeroreductase (KARA1i), EC 1.1.1.86
   (S)-2-Acetolactate + H+ + NADPH -> (R)-2,3-Dihydroxy-3-methylbutanoate + NADP+  (cytosol)
   Genes: WP_042542405.1

13. 3-ketoacyl-CoA thiolase (KAT2), EC 2.3.1.9
   3-Oxohexanoyl-CoA + CoA -> Acetyl-CoA + Butanoyl-CoA  (cytosol)
   Genes: WP_042543003.1 or WP_042543431.1

14. Hydroxymethylglutaryl CoA synthase (ir) (HMGCOASi), EC 2.3.3.10
   Acetoacetyl-CoA + Acetyl-CoA + H2O -> CoA + H+ + Hydroxymethylglutaryl CoA  (cytosol)

15. 3-ketoacyl-CoA thiolase (KAT3), EC 2.3.1.9
   3-Oxooctanoyl-CoA + CoA -> Acetyl-CoA + Hexanoyl-CoA (n-C6:0CoA)  (cytosol)
   Genes: WP_042543003.1 or WP_042543431.1

16. 3-ketoacyl-CoA thiolase (KAT4), EC 2.3.1.9
   3-Oxodecanoyl-CoA + CoA -> Acetyl-CoA + Octanoyl-CoA (n-C8:0CoA)  (cytosol)
   Genes: WP_042543003.1 or WP_042543431.1

17. 3-ketoacyl-CoA thiolase (KAT5), EC 2.3.1.9
   3-Oxododecanoyl-CoA + CoA -> Acetyl-CoA + Decanoyl-CoA (n-C10:0CoA)  (cytosol)
   Genes: WP_042543003.1 or WP_042543431.1

18. 3-ketoacyl-CoA thiolase (KAT6), EC 2.3.1.9
   3-Oxotetradecanoyl-CoA + CoA -> Acetyl-CoA + Dodecanoyl-CoA (n-C12:0CoA)  (cytosol)
   Genes: WP_042543003.1 or WP_042543431.1

19. 3-ketoacyl-CoA thiolase (KAT7), EC 2.3.1.9
   3-Oxohexadecanoyl-CoA + CoA -> Acetyl-CoA + Tetradecanoyl-CoA (n-C14:0CoA)  (cytosol)
   Genes: WP_042543003.1 or WP_042543431.1

20. Phosphoglycerate kinase (PGK_1)
   3-Phospho-D-glyceroyl phosphate + ADP <-> 3-Phospho-D-glycerate + ATP  (cytosol)
   Genes: WP_042542755.1

Genes: WP_042545112.1, WP_042545161.1, WP_042545084.1, WP_042544905.1, WP_042545435.1, WP_042544036.1, WP_042542405.1, WP_042543003.1, WP_042543431.1, WP_042542755.1